# Ribosome - Chromobacterium phragmitis IIBBL 274-1
KEGG pathway chrb03010
Organism: Chromobacterium phragmitis IIBBL 274-1 (Prokaryotes > Bacteria > Betaproteobacteria > Chromobacterium)
Genes are placed on KEGG's reference pathway by orthology. The organism may not use every step.
Class: Genetic Information Processing > Translation

Genes:
- DK843_05650: 16S ribosomal RNA [K01977]
- DK843_08040: 16S ribosomal RNA [K01977]
- DK843_10180: 16S ribosomal RNA [K01977]
- DK843_12485: 16S ribosomal RNA [K01977]
- DK843_12865: 16S ribosomal RNA [K01977]
- DK843_16490: 16S ribosomal RNA [K01977]
- DK843_18530: 16S ribosomal RNA [K01977]
- DK843_20745: 16S ribosomal RNA [K01977]
- DK843_05635: 23S ribosomal RNA [K01980]
- DK843_08025: 23S ribosomal RNA [K01980]
- DK843_10165: 23S ribosomal RNA [K01980]
- DK843_12470: 23S ribosomal RNA [K01980]
- DK843_12850: 23S ribosomal RNA [K01980]
- DK843_16505: 23S ribosomal RNA [K01980]
- DK843_18545: 23S ribosomal RNA [K01980]
- DK843_20760: 23S ribosomal RNA [K01980]
- rrf (DK843_05625): 5S ribosomal RNA [K01985]
- rrf (DK843_05630): 5S ribosomal RNA [K01985]
- rrf (DK843_08020): 5S ribosomal RNA [K01985]
- rrf (DK843_10160): 5S ribosomal RNA [K01985]
- rrf (DK843_12465): 5S ribosomal RNA [K01985]
- rrf (DK843_12845): 5S ribosomal RNA [K01985]
- rrf (DK843_16510): 5S ribosomal RNA [K01985]
- rrf (DK843_18550): 5S ribosomal RNA [K01985]
- rrf (DK843_20765): 5S ribosomal RNA [K01985]
- DK843_05050: 30S ribosomal protein S1 [K02945]
- rpsB (DK843_00970): 30S ribosomal protein S2 [K02967]
- DK843_16055: 30S ribosomal protein S3 [K02982]
- DK843_16150: 30S ribosomal protein S4 [K02986]
- DK843_16110: 30S ribosomal protein S5 [K02988]
- DK843_08760: 30S ribosomal protein S6 [K02990]
- DK843_16005: 30S ribosomal protein S7 [K02992]
- DK843_16095: 30S ribosomal protein S8 [K02994]
- DK843_09035: 30S ribosomal protein S9 [K02996]
- DK843_16020: 30S ribosomal protein S10 [K02946]
- DK843_16145: 30S ribosomal protein S11 [K02948]
- DK843_16000: 30S ribosomal protein S12 [K02950]
- DK843_16140: 30S ribosomal protein S13 [K02952]
- DK843_16090: 30S ribosomal protein S14 [K02954]
- DK843_20475: 30S ribosomal protein S15 [K02956]
- DK843_08935: 30S ribosomal protein S16 [K02959]
- DK843_16070: 30S ribosomal protein S17 [K02961]
- rpsR (DK843_08750): 30S ribosomal protein S18 [K02963]
- DK843_16045: 30S ribosomal protein S19 [K02965]
- DK843_09290: 30S ribosomal protein S20 [K02968]
- DK843_09450: 30S ribosomal protein S21 [K02970]
- DK843_15970: 50S ribosomal protein L1 [K02863]
- DK843_16040: 50S ribosomal protein L2 [K02886]
- DK843_16025: 50S ribosomal protein L3 [K02906]
- DK843_16030: 50S ribosomal protein L4 [K02926]
- DK843_16085: 50S ribosomal protein L5 [K02931]
- DK843_16100: 50S ribosomal protein L6 [K02933]
- DK843_08745: 50S ribosomal protein L9 [K02939]
- DK843_15980: 50S ribosomal protein L10 [K02864]
- rplK (DK843_15965): 50S ribosomal protein L11 [K02867]
- DK843_15985: 50S ribosomal protein L7/L12 [K02935]
- DK843_09040: 50S ribosomal protein L13 [K02871]
- DK843_16075: 50S ribosomal protein L14 [K02874]
- DK843_16120: 50S ribosomal protein L15 [K02876]
- DK843_16060: 50S ribosomal protein L16 [K02878]
- DK843_16160: 50S ribosomal protein L17 [K02879]
- DK843_16105: 50S ribosomal protein L18 [K02881]
- DK843_08920: 50S ribosomal protein L19 [K02884]
- DK843_19865: 50S ribosomal protein L20 [K02887]
- rplU (DK843_10665): 50S ribosomal protein L21 [K02888]
- DK843_16050: 50S ribosomal protein L22 [K02890]
- DK843_16035: 50S ribosomal protein L23 [K02892]
- DK843_16080: 50S ribosomal protein L24 [K02895]
- DK843_16730: 50S ribosomal protein L25 [K02897]
- DK843_10660: 50S ribosomal protein L27 [K02899]
- DK843_07705: 50S ribosomal protein L28 [K02902]
- DK843_16065: 50S ribosomal protein L29 [K02904]
- DK843_16115: 50S ribosomal protein L30 [K02907]
- DK843_21500: 50S ribosomal protein L31 [K02909]
- DK843_07520: 50S ribosomal protein L32 [K02911]
- rpmG (DK843_07700): 50S ribosomal protein L33 [K02913]
- rpmH (DK843_14885): 50S ribosomal protein L34 [K02914]
- DK843_19860: 50S ribosomal protein L35 [K02916]
- DK843_16135: 50S ribosomal protein L36 [K02919]
